MAPK signaling pathway - yeast - Ascochyta rabiei
KEGG pathway arab04011
Organism: Ascochyta rabiei (Eukaryotes > Fungi > Ascomycetes > Dothideomycetes)
Projected from a reference pathway through KEGG orthologs, so not all of it need apply to this organism.
Class: Environmental Information Processing > Signal transduction

[Interactions and regulation (reference wiring, genes placed by orthology)]
- Key: -> activation, -| inhibition, => induced expression, =| repressed expression, --- binding, -+- dissociation, ..> indirect effect, -/- lost interaction, ... state change.
- EKO05_0007484 [CSNK1] -| EKO05_0007860 [STE2]; EKO05_0003151 [STE3] (phosphorylation)
- EKO05_0007575 [NEDD4] -| EKO05_0007860 [STE2]; EKO05_0003151 [STE3] (ubiquitination)
- EKO05_0000765 [RGA1_2] -| EKO05_0011467 [CDC42]
- EKO05_0011467 [CDC42] -> the complex of EKO05_0010600 [PAK1] + EKO05_0003023 [CLA4]; EKO05_0008714 [BNI1]
- EKO05_0011021 [BEM1] --- EKO05_0011467 [CDC42]; the complex of EKO05_0010600 [PAK1] + EKO05_0003023 [CLA4]; EKO05_0005892 [CDC24]
- EKO05_0005892 [CDC24] -> EKO05_0011467 [CDC42]
- EKO05_0010600 [PAK1] -> EKO05_0006305 [STE11] (phosphorylation)
- EKO05_0006305 [STE11] -> EKO05_0010420 [STE7] (phosphorylation)
- EKO05_0010420 [STE7] -> EKO05_0000446 [ERK] (phosphorylation)
- EKO05_0000446 [ERK] -> EKO05_0008714 [BNI1]; EKO05_0002975 [STE12] (phosphorylation)
- EKO05_0002975 [STE12] --- EKO05_0006359 [MCM1]
- EKO05_0005429 [STE50] --- EKO05_0006305 [STE11]
- EKO05_0004631 [PTP2_3] -| EKO05_0000446 [ERK] (dephosphorylation)
- EKO05_0003320 [MSG5] -| EKO05_0000446 [ERK] (dephosphorylation)
- the complex of EKO05_0004512 [GNG] + EKO05_0005308 [GNB1] -> the complex of EKO05_0010600 [PAK1] + EKO05_0003023 [CLA4]
- EKO05_0005711 [PDPK1] -> EKO05_0001672 [PRKCA] (phosphorylation)
- EKO05_0004631 [PTP2_3] -| EKO05_0010440 [MAPK7] (dephosphorylation)
- EKO05_0010440 [MAPK7] -> EKO05_0002217 [RLM1] (phosphorylation)
- EKO05_0010440 [MAPK7] -> EKO05_0004849 [PAF1]
- EKO05_0010440 [MAPK7] -| EKO05_0000571 [MIH1] (indirect effect)
- EKO05_0000571 [MIH1] -> the complex of EKO05_0010801 [CDC28] + EKO05_0001763 [CLB2] (dephosphorylation)
- EKO05_0004849 [PAF1] => EKO05_0009584 [1,3-beta-glucan synthase]
- EKO05_0002217 [RLM1] => EKO05_0009584 [1,3-beta-glucan synthase]
- EKO05_0003320 [MSG5] -| EKO05_0010440 [MAPK7] (dephosphorylation)
- EKO05_0009588 [WSC]/EKO05_0011338 [WSC] -> EKO05_0000113 [ROM1_2]
- EKO05_0000113 [ROM1_2] -> EKO05_0007225 [RHOA]
- EKO05_0007225 [RHOA] -> EKO05_0001672 [PRKCA]; EKO05_0008714 [BNI1]
- EKO05_0005239 [SAC7] -| EKO05_0007225 [RHOA]
- EKO05_0003534 [MKK1_2] -> EKO05_0010440 [MAPK7] (phosphorylation)
- EKO05_0001236 [SHO1] -> EKO05_0011467 [CDC42]
- EKO05_0001236 [SHO1] --- EKO05_0006305 [STE11]; EKO05_0005429 [STE50]; EKO05_0006993 [PBS2]
- EKO05_0011467 [CDC42] -> the complex of EKO05_0003023 [CLA4] + EKO05_0010600 [PAK1]
- EKO05_0011467 [CDC42] --- EKO05_0005429 [STE50]
- the complex of EKO05_0003023 [CLA4] + EKO05_0010600 [PAK1] -> EKO05_0006305 [STE11] (phosphorylation)
- EKO05_0006305 [STE11] -> EKO05_0006993 [PBS2] (phosphorylation)
- EKO05_0006993 [PBS2] -> EKO05_0000792 [P38] (phosphorylation)
- EKO05_0000792 [P38] -| EKO05_0010346 [SKO1]; EKO05_0001264 [PRMT5] (phosphorylation)
- EKO05_0010346 [SKO1] -> the complex of EKO05_0006477 [SSN6] + EKO05_0002787 [TUP1]
- EKO05_0001264 [PRMT5] -| EKO05_0000498 [SWE1]
- EKO05_0000498 [SWE1] -| the complex of EKO05_0010801 [CDC28] + EKO05_0001763 [CLB2] (phosphorylation)
- EKO05_0010348 [OPY2] --- EKO05_0005429 [STE50]
- EKO05_0003815 [SLN1] -> EKO05_0006466 [YPD1] (phosphorylation)
- EKO05_0006466 [YPD1] -| EKO05_0000109 [SSK1] (phosphorylation)
- EKO05_0000109 [SSK1] -> EKO05_0001286 [SSK2] (phosphorylation)
- EKO05_0001286 [SSK2] -> EKO05_0006993 [PBS2] (phosphorylation)
- EKO05_0007750 [PTC1] -| EKO05_0000792 [P38] (dephosphorylation)
- EKO05_0004631 [PTP2_3] -| EKO05_0000792 [P38] (dephosphorylation)
- EKO05_0001236 [SHO1] -> EKO05_0005892 [CDC24]
- EKO05_0011467 [CDC42] -> EKO05_0010600 [PAK1]; EKO05_0003576 [YWHAE]/EKO05_0008348 [YWHAE]
- EKO05_0003576 [YWHAE]/EKO05_0008348 [YWHAE] -> EKO05_0010600 [PAK1]
- EKO05_0005429 [STE50] -> EKO05_0006305 [STE11]
- EKO05_0010348 [OPY2] -> EKO05_0005429 [STE50]
- EKO05_0002975 [STE12] --- EKO05_0003606 [TEAD]

[Genes]
- EKO05_0007860: pheromone alpha factor receptor [K11213]
- EKO05_0003151: A-factor receptor [K04627]
- EKO05_0007484: Non-specific serine/threonine protein kinase [K02218; EC 2.7.11.1]
- EKO05_0007575: HECT-type E3 ubiquitin transferase [K10591; EC 2.3.2.26]
- EKO05_0005308: G protein subunit beta [K04536]
- EKO05_0004512: Guanine nucleotide-binding protein subunit gamma [K07973]
- EKO05_0007209: uncharacterized protein [K19838]
- EKO05_0005892: Guanine nucleotide exchange factor for Cdc42p [K11236]
- EKO05_0011467: GTPase Cdc42 [K04393]
- EKO05_0000765: Rho-type gtpase-activating protein [K19839]
- EKO05_0011021: bud emergence protein 1 [K11237]
- EKO05_0010600: Non-specific serine/threonine protein kinase [K04409; EC 2.7.11.1]
- EKO05_0003023: Non-specific serine/threonine protein kinase [K19833; EC 2.7.11.1]
- EKO05_0008714: uncharacterized protein [K11238]
- EKO05_0006305: Mitogen-activated protein kinase kinase kinase [K11228; EC 2.7.11.25]
- EKO05_0005429: uncharacterized protein [K19841]
- EKO05_0010420: Mitogen-activated protein kinase kinase [K11226; EC 2.7.12.2]
- EKO05_0000446: Mitogen-activated protein kinase [K04371; EC 2.7.11.24]
- EKO05_0004631: Protein-tyrosine-phosphatase [K19806; EC 3.1.3.48]
- EKO05_0003320: Protein-tyrosine-phosphatase [K11240; EC 3.1.3.48]
- EKO05_0002975: Transcription factor mst12 [K11215]
- EKO05_0006359: transcription factor of the MADS box [K12412]
- EKO05_0010801: Cyclin-dependent kinase [K04563; EC 2.7.11.22]
- EKO05_0009588: WSC domain [K11244]
- EKO05_0011338: uncharacterized protein [K11244]
- EKO05_0000113: RHO1 GDP-GTP exchange protein 2 [K19842]
- EKO05_0008342: 1-phosphatidylinositol 4-kinase [K00888; EC 2.7.1.67]
- EKO05_0009758: 1-phosphatidylinositol-4-phosphate 5-kinase [K00889; EC 2.7.1.68]
- EKO05_0007225: GTP-binding protein Rho1 [K04513]
- EKO05_0005239: GTPase activating protein (GAP) for Rho1p [K19845]
- EKO05_0001672: Protein kinase C [K02677; EC 2.7.11.13]
- EKO05_0005711: Non-specific serine/threonine protein kinase [K06276; EC 2.7.11.1]
- EKO05_0003534: Mitogen-activated protein kinase kinase [K08294; EC 2.7.12.2]
- EKO05_0010440: Mitogen-activated protein kinase [K04464; EC 2.7.11.24]
- EKO05_0002217: resistance to lethality of mkk1p386 overexpression [K09265]
- EKO05_0009584: 1,3-beta-glucan synthase [K00706; EC 2.4.1.34]
- EKO05_0004849: uncharacterized protein [K15174]
- EKO05_0000571: Protein-tyrosine-phosphatase [K02555; EC 3.1.3.48]
- EKO05_0001763: G2/mitotic-specific cyclin [K23469]
- EKO05_0001236: Transmembrane osmosensor [K11246]
- EKO05_0010348: uncharacterized protein [K19850]
- EKO05_0003815: Histidine kinase [K11231; EC 2.7.13.3]
- EKO05_0006466: Phosphorelay intermediate protein [K11232]
- EKO05_0000109: Two-component response regulator SSK1p [K11233]
- EKO05_0001286: Mitogen-activated protein kinase kinase kinase [K11230; EC 2.7.11.25]
- EKO05_0006993: Mitogen-activated protein kinase kinase [K11227; EC 2.7.12.2]
- EKO05_0000792: Mitogen-activated protein kinase [K04441; EC 2.7.11.24]
- EKO05_0007750: Protein-serine/threonine phosphatase [K19704; EC 3.1.3.16]
- EKO05_0008304: Glycerol-3-phosphate dehydrogenase (NAD(+)) [K00006; EC 1.1.1.8]
- EKO05_0000159: Catalase [K03781; EC 1.11.1.6]
- EKO05_0000306: Catalase [K03781; EC 1.11.1.6]
- EKO05_0001149: Catalase [K03781; EC 1.11.1.6]
- EKO05_0003691: Catalase [K03781; EC 1.11.1.6]
- EKO05_0005427: Catalase [K03781; EC 1.11.1.6]
- EKO05_0011120: Catalase [K03781; EC 1.11.1.6]
- EKO05_0010346: Transcription factor [K09051]
- EKO05_0006477: glucose repression mediator protein [K06665]
- EKO05_0002787: general transcription repressor [K06666]
- EKO05_0001264: Type II protein arginine methyltransferase [K02516; EC 2.1.1.320]
- EKO05_0000498: Non-specific serine/threonine protein kinase [K03114; EC 2.7.11.1]
- EKO05_0003576: 14-3-3 protein [K06630]
- EKO05_0008348: uncharacterized protein [K06630]
- EKO05_0003606: uncharacterized protein [K09448]
